Glyoxylate cycle in Brevibacterium ravenspurgense

Class: Carbohydrate metabolism. Proteins placed by automatic annotation (unreviewed entries).

Sub-pathway: (S)-malate from isocitrate
Step 2 of 2: malate synthase (EC 2.3.3.9). Genes: aceB_1 (Bravens_00227, A0A150HCL1)
  glyoxylate + acetyl-CoA + H2O = (S)-malate + CoA + H(+) [RHEA:18181]
